Pathway: O-Antigen nucleotide sugar biosynthesis - Leishmania braziliensis
KEGG pathway lbz00541
Organism: Leishmania braziliensis (Eukaryotes > Protists > Euglenozoa > Kinetoplasts)
Projected from a reference pathway through KEGG orthologs, so not all of it need apply to this organism.
Class: Metabolism > Glycan biosynthesis and metabolism

[Reactions]
- D-Mannose 1-phosphate <=> GDP-mannose. GTP + D-Mannose 1-phosphate <=> Diphosphate + GDP-mannose (R00885, EC 2.7.7.13). Catalysed by mannose-1-phosphate guanylyltransferase: GDPMP (LBRM_23_0120).
- Ferricytochrome b5 => Ferrocytochrome b5. NADH + 2 Ferricytochrome b5 <=> NAD+ + 2 Ferrocytochrome b5 + H+ (R00100, EC 1.6.2.2). Catalysed by cytochrome-b5 reductase: LBRM_13_0880, LBRM_15_0050, LBRM_22_0710, LBRM_22_0720, LBRM_27_0810.
- D-Glucose 1-phosphate <=> UDP-glucose. UTP + D-Glucose 1-phosphate <=> Diphosphate + UDP-glucose (R00289, EC 2.7.7.64, 2.7.7.9). Catalysed by UTP--glucose-1-phosphate uridylyltransferase: LBRM_18_1050; UDP-sugar pyrophosphorylase: USP (LBRM_17_1270).
- N-Acetyl-alpha-D-glucosamine 1-phosphate => UDP-N-acetyl-alpha-D-glucosamine. UTP + N-Acetyl-alpha-D-glucosamine 1-phosphate <=> Diphosphate + UDP-N-acetyl-alpha-D-glucosamine (R00416, EC 2.7.7.23). Catalysed by UDP-N-acetylglucosamine/UDP-N-acetylgalactosamine diphosphorylase: LBRM_33_2790.
